# Brevibacillus laterosporus B9

Carbohydrate-active enzymes of this genome, by CAZy family (locus or protein name [GenBank protein]).
Taxonomy ID: 1465
Lineage: cellular organisms; Bacteria; Bacillati; Bacillota; Bacilli; Caryophanales; Paenibacillaceae; Brevibacillus
Glycoside Hydrolases (GH) in 27 proteins; GlycosylTransferases (GT) in 31 proteins; Carbohydrate Esterases (CE) in 8 proteins; Auxiliary Activitys (AA) in 2 proteins; Carbohydrate-Binding Modules (CBM) in 14 proteins

GH1 (4): EX87_14675 [AKF94736.1]; EX87_00400 [AKF92301.1]; EX87_14680 [AKF94737.1]; EX87_18850 [AKF95700.1]
GH3 (1): EX87_21620 [AKF96148.1]
GH4 (1): EX87_14130 [AKF94660.1]
GH8 (1): EX87_01600 [AKF92517.1]
GH13 (1): EX87_01565 [AKF92510.1]
GH18 (5): EX87_05760 [AKF93211.1]; EX87_05475 [AKF94821.1]; EX87_02005 [AKF94777.1]; EX87_05060 [AKF93088.1]; EX87_06210 [AKF93288.1]
GH18+CBM2 (1): EX87_21505 [AKF96127.1]
GH23 (3): EX87_08680 [AKF93695.1]; EX87_17670 [AKF95447.1]; EX87_01685 [AKF92530.1]
GH25 (1): EX87_15410 (fragment) [AKF95058.1]
GH31 (1): EX87_03915 [AKF92903.1]
GH73 (3): EX87_12330 [AKF94332.1]; EX87_18830 [AKF95696.1]; EX87_02230 [AKF92626.1]
GH84 (1): EX87_00210 [AKF92268.1]
GH170 (1): EX87_07635 [AKF93516.1]
GH171 (1): EX87_21625 [AKF96415.1]
GH171+CE4 (1): EX87_05570 [AKF93181.1]
GT1 (3): EX87_13915 [AKF94619.1]; EX87_05975 [AKF93245.1]; EX87_19805 [AKF95846.1]
GT2 (10): EX87_12215 [AKF94309.1]; EX87_22030 [AKF96216.1]; EX87_09295 [AKF93806.1]; EX87_12240 [AKF94314.1]; EX87_19560 [AKF95806.1]; EX87_17035 [AKF95334.1]; EX87_12245 [AKF94315.1]; EX87_15695 [AKF95102.1]; EX87_03595 [AKF92846.1]; EX87_18080 [AKF95523.1]
GT4 (4): EX87_18090 [AKF95525.1]; EX87_18070 [AKF95521.1]; EX87_00775 [AKF92366.1]; EX87_17935 [AKF95497.1]
GT26 (1): EX87_10080 [AKF93947.1]
GT28 (3): EX87_20815 [AKF96008.1]; EX87_12650 [AKF94392.1]; EX87_11160 [AKF94133.1]
GT51 (4): EX87_10970 [AKF94106.1]; EX87_09680 [AKF93879.1]; EX87_10715 [AKF94057.1]; EX87_05305 [AKF93133.1]
GT119 (4): EX87_12645 [AKF94391.1]; EX87_16370 [AKF95214.1]; EX87_16575 [AKF95250.1]; EX87_00055 [AKF92239.1]
GT121 (1): EX87_00755 [AKF94763.1]
GTnc (1): EX87_00770 [AKF92365.1]
CE4 (5): EX87_03845 [AKF94803.1]; EX87_13855 [AKF94936.1]; EX87_14685 [AKF94947.1]; EX87_21000 [AKF96040.1]; EX87_11550 [AKF94208.1]
CE9 (1): EX87_18105 [AKF95528.1]
CE14 (1): EX87_17930 [AKF95496.1]
AA10 (1): EX87_01595 [AKF92516.1]
AA10+CBM5+CBM5 (1): EX87_01590 [AKF92515.1]
CBM13 (3): EX87_22610 (fragment) [AKF96321.1]; EX87_22595 [AKF96318.1]; EX87_22740 [AKF96340.1]
CBM42 (1): EX87_19775 (fragment) [AKF95842.1]
CBM50 (5): EX87_08880 [AKF93731.1]; EX87_14835 [AKF94956.1]; EX87_22520 [AKF96305.1]; EX87_15915 [AKF95140.1]; EX87_13965 [AKF94629.1]
CBM50+CBM50 (2): EX87_19770 [AKF95841.1]; EX87_09800 [AKF93901.1]
CBM50+CBM50+GH18 (1): EX87_21575 [AKF96139.1]